Organism: Solanum tuberosum
Source: MapMan bin assignment (PLAZA 5.0)

Genes assigned to this bin (1):
- PGSC0003DMG400027720

MapMan bin: Redox homeostasis > thiol-based redox regulation > peroxiredoxin activities > 1-Cys peroxiredoxin (1-CysPrx)
Identifier: 10.4.2.3
Parent bin: Redox homeostasis > thiol-based redox regulation > peroxiredoxin activities
